# Protein modification > targeting peptide maturation > endomembrane system

Organism: Arabidopsis thaliana
Source: MapMan bin assignment (PLAZA 5.0)

Protein modification > targeting peptide maturation > endomembrane system > SPC endoplasmic signal peptidase complex (8):
AT1G52600 AT2G22425 AT2G39960 AT3G05230 AT3G15710 AT4G04200 AT4G40042 AT5G27430

Protein modification > targeting peptide maturation > endomembrane system > site-1 protease (S1P) (1):
- S1P (SITE-1 protease)

Protein modification > targeting peptide maturation > endomembrane system > site-2 protease (S2P) (1):
- AT4G20310 (Peptidase M50 family protein)

Protein modification > targeting peptide maturation > endomembrane system > signal peptidase (SPP) (6):
- SPP
- SPPL1 (SIGNAL PEPTIDE PEPTIDASE-LIKE 1)
- SPPL2 (SIGNAL PEPTIDE PEPTIDASE-LIKE 2)
- SPPL3 (SIGNAL PEPTIDE PEPTIDASE-LIKE 3)
- SPPL4 (SIGNAL PEPTIDE PEPTIDASE-LIKE 4)
- SPPL5 (SIGNAL PEPTIDE PEPTIDASE-LIKE 5)

Protein modification > targeting peptide maturation > endomembrane system > gamma secretase complex (5):
- AT2G31440 (gamma-secretase subunit APH1-like protein)
- AT3G52640 (Zn-dependent exopeptidases superfamily protein)
- AT5G09310 (gamma-secretase subunit)
- PS1
- PS2

Identifier: 18.11.1
Parent bin: Protein modification > targeting peptide maturation
Child terms with annotated genes: Protein modification > targeting peptide maturation > endomembrane system > SPC endoplasmic signal peptidase complex (8); Protein modification > targeting peptide maturation > endomembrane system > site-1 protease (S1P) (1); Protein modification > targeting peptide maturation > endomembrane system > site-2 protease (S2P) (1); Protein modification > targeting peptide maturation > endomembrane system > signal peptidase (SPP) (6); Protein modification > targeting peptide maturation > endomembrane system > gamma secretase complex (5)
